L-phenylalanine biosynthesis in Runella aurantiaca

Class: Amino-acid biosynthesis. Proteins placed by automatic annotation (unreviewed entries).

Sub-pathway: phenylpyruvate from prephenate
Step 1 of 1: prephenate dehydratase (EC 4.2.1.51); chorismate mutase (EC 5.4.99.5). Genes: DVG78_08750 (A0A369IBD0)
  prephenate + H(+) = 3-phenylpyruvate + CO2 + H2O [RHEA:21648]
  chorismate = prephenate [RHEA:13897]
